(S)-allantoin degradation in Penicillium expansum

Class: Nitrogen metabolism. Proteins placed by automatic annotation (unreviewed entries).

Sub-pathway: allantoate from (S)-allantoin
Step 1 of 1: allantoinase (EC 3.5.2.5). Genes: PEX2_078010 (A0A0A2JLF2)
  (S)-allantoin + H2O = allantoate + H(+) [RHEA:17029]
